Chondroitin sulfate biosynthesis in Chloroceryle aenea

Class: Glycan metabolism. Proteins placed by automatic annotation (unreviewed entries).

Member: protein xylosyltransferase (EC 2.4.2.26). Genes: Xylt1 (CHLAEN_R11813, A0A7K9UCQ9), Xylt2 (CHLAEN_R05017, A0A7K9UH65)
  L-seryl-[protein] + UDP-alpha-D-xylose = 3-O-(beta-D-xylosyl)-L-seryl-[protein] + UDP + H(+) [RHEA:50192]
